A KEGG organism pathway
Organism: Verrucomicrobia bacterium S94 (Prokaryotes > Bacteria > Verrucomicrobiota > unclassified Verrucomicrobia)
The steps and any description are KEGG's general ones. This genome's genes are matched to them by orthology.

[Genes]
mutS (EGM51_06545): DNA mismatch repair protein MutS [K03555]
mutL (EGM51_14225): DNA mismatch repair endonuclease MutL [K03572]
EGM51_13645: ATP-dependent helicase [K03657; EC 5.6.2.4]
EGM51_17375: exodeoxyribonuclease VII large subunit [K03601; EC 3.1.11.6]
EGM51_17380: exodeoxyribonuclease VII small subunit [K03602; EC 3.1.11.6]
EGM51_02985: 3'-5' exonuclease [K10857; EC 3.1.11.-]
recJ (EGM51_02240): single-stranded-DNA-specific exonuclease RecJ [K07462; EC 3.1.-.-]
EGM51_17135: single-stranded DNA-binding protein [K03111]
EGM51_14160: DNA polymerase III subunit alpha [K02337; EC 2.7.7.7]
dnaN (EGM51_14695): DNA polymerase III subunit beta [K02338; EC 2.7.7.7]
dnaX (EGM51_03995): DNA polymerase III subunit gamma/tau [K02343; EC 2.7.7.7]
EGM51_15260: hypothetical protein [K02340; EC 2.7.7.7]
EGM51_09110: DNA polymerase III subunit delta' [K02341; EC 2.7.7.7]
EGM51_15395: 3'-5' exonuclease [K02342; EC 2.7.7.7]
EGM51_08015: hypothetical protein [K01972; EC 6.5.1.2]
ligA (EGM51_17165): NAD-dependent DNA ligase LigA [K01972; EC 6.5.1.2]

This pathway is Mismatch repair - Verrucomicrobia bacterium S94.
KEGG pathway vbs03430
Class: Genetic Information Processing > Replication and repair
